Peptidoglycan biosynthesis in Delftia sp. (strain Cs1-4)
Subsystem of Path2Models BMID000000141343, a genome-scale metabolic model of Delftia sp. (strain Cs1-4). It holds 14 reactions and 22 genes.
The model assigns no subsystems; reactions are grouped by the KEGG pathway of their KEGG reaction, so a group may be only a fragment of its pathway. Arrows are two-way because the pipeline did not curate directions.

- H(+) + UDP-N-acetylmuramoyl-L-alanyl-D-glutamyl-6-carboxy-L-lysyl-D-alanyl-D-alanine + ADP + phosphate <=> UDP-N-acetylmuramoyl-L-alanyl-D-gamma-glutamyl-meso-2,6-diaminoheptanedioate(4-) + ATP + D-alanyl-D-alanine in the intracellular. UDP-N-acetylmuramoyl-L-alanyl-D-glutamyl-meso-2,6-diaminoheptanedioate:D-alanyl-D-alanine ligase(ADP-forming) (EC 6.3.2.10, 6.3.2.15), encoded by DelCs14_5065 or MetaCyc_GH2F_5146_MONOMER. KEGG R04617.
- H(+) + D-alanyl-D-alanine + ADP + phosphate <=> 2 D-alanine zwitterion + ATP in the intracellular. D-alanine:D-alanine ligase (ADP-forming) (EC 6.3.2.4), encoded by DelCs14_5059 or MetaCyc_GH2F_5140_MONOMER. KEGG R01150.
- H(+) + ADP + UDP-N-acetyl-alpha-D-muramoyl-L-alanyl-gamma-D-glutamyl-L-lysyl-D-alanyl-D-alanine + phosphate <=> ATP + D-alanyl-D-alanine + UDP-N-acetylmuramoyl-L-alanyl-D-gamma-glutamyl-L-lysine(3-) in the intracellular. UDP-N-acetylmuramoyl-L-alanyl-D-glutamyl-L-lysine:alanyl-D-alanine ligase (ADP-forming) (EC 6.3.2.10), encoded by DelCs14_5065. KEGG R04573.
- H(+) + UDP-N-acetylmuramoyl-L-alanyl-D-gamma-glutamyl-meso-2,6-diaminoheptanedioate(4-) + ADP + phosphate <=> ATP + meso-2,6-diaminopimelic acid dizwitterion + UDP-N-acetylmuramoyl-L-alanyl-D-glutamate(4-) in the intracellular. UDP-N-acetylmuramoyl-L-alanyl-D-glutamate:(L)-meso-2,6-diaminoheptanedioate gamma-ligase (ADP-forming) (EC 6.3.2.13), encoded by DelCs14_5066 or MetaCyc_GH2F_5147_MONOMER. KEGG R02788.
- H(+) + ADP + phosphate + UDP-N-acetylmuramoyl-L-alanyl-D-glutamate(4-) <=> UDP-N-acetylmuramoyl-L-alaninate(3-) + ATP + D-glutamate in the intracellular. UDP-N-acetylmuramoyl-L-alanine:D-glutamate ligase(ADP-forming) (EC 6.3.2.9), encoded by DelCs14_5063 or MetaCyc_GH2F_5144_MONOMER. KEGG R02783.
- H(+) + UDP-N-acetylmuramoyl-L-alaninate(3-) + ADP + phosphate <=> ATP + L-alanine zwitterion + UDP-N-acetyl-alpha-D-muramate in the intracellular. UDP-N-acetylmuramate:L-alanine ligase (ADP-forming) (EC 6.3.2.8), encoded by DelCs14_5060 or MetaCyc_GH2F_5121_MONOMER or MetaCyc_GH2F_5141_MONOMER. KEGG R03193.
- H(+) + NADH(2-) + UDP-N-acetyl-3-O-(1-carboxylatovinyl)-alpha-D-glucosamine <=> UDP-N-acetyl-alpha-D-muramate + NAD(+) in the intracellular. UDP-N-acetylmuramate:NADP+ oxidoreductase (EC 1.1.1.158), encoded by DelCs14_2074. KEGG R03191.
- H(+) + UDP-N-acetyl-3-O-(1-carboxylatovinyl)-alpha-D-glucosamine + NADPH <=> NADP(+) + UDP-N-acetyl-alpha-D-muramate in the intracellular. UDP-N-acetylmuramate:NADP+ oxidoreductase (EC 1.1.1.158), encoded by DelCs14_2074 or MetaCyc_GH2F_2106_MONOMER. KEGG R03192.
- H2O + Undecaprenyl diphosphate <=> H(+) + ditrans,octacis-undecaprenyl phosphate + phosphate in the intracellular. undecaprenyl-diphosphate phosphohydrolase (EC 3.6.1.27), encoded by DelCs14_4415. KEGG R05627.
- undecaprenyldiphosphonato-N-acetylmuramoyl-L-alanyl-D-gamma-glutamyl-L-lysyl-D-alanyl-D-alanine + UMP(2-) <=> UDP-N-acetyl-alpha-D-muramoyl-L-alanyl-gamma-D-glutamyl-L-lysyl-D-alanyl-D-alanine + ditrans,octacis-undecaprenyl phosphate in the intracellular. UDPMurAc(oyl-L-Ala-D-gamma-Glu-L-Lys-D-Ala-D-Ala):undecaprenyl-phosphate phospho-N-acetylmuramoyl-pentapeptide-transferase (EC 2.7.8.13), encoded by DelCs14_5064. KEGG R05629.
- UDP-N-acetylmuramoyl-L-alanyl-D-glutamyl-6-carboxy-L-lysyl-D-alanyl-D-alanine + ditrans,octacis-undecaprenyl phosphate <=> N-acetylmuramoyl-L-alanyl-D-glutamyl-meso-2,6-diaminopimelyl-D-alanyl-D-alanine-diphosphoundecaprenol + UMP(2-) in the intracellular. UDP-N-acetylmuramoyl-L-alanyl-gamma-D-glutamyl-meso-2,6-diaminopimeloyl-D-alanyl-D-alanine:undecaprenyl-phosphate phospho-N-acetylmuramoyl-pentapeptide-transferase (EC 2.7.8.13), encoded by DelCs14_5064 or MetaCyc_GH2F_5145_MONOMER. KEGG R05630.
- H(+) + N-acetylmuramoyl-L-alanyl-D-glutamyl-meso-2,6-diaminopimelyl-D-alanyl-D-alanine-diphosphoundecaprenyl-N-acetylglucosamine + UDP <=> N-acetylmuramoyl-L-alanyl-D-glutamyl-meso-2,6-diaminopimelyl-D-alanyl-D-alanine-diphosphoundecaprenol + UDP-N-acetyl-alpha-D-glucosamine(2-) in the intracellular. UDP-N-acetyl-D-glucosamine:undecaprenyl-diphospho-N-acetylmuramoyl-L-alanyl-gamma-D-glutamyl-meso-2,6-diaminopimeloyl-D-alanyl-D-alanine 4-beta-N-acetylglucosaminlytransferase (EC 2.4.1.227), encoded by DelCs14_5061 or MetaCyc_GH2F_5142_MONOMER. KEGG R05032, R06174.
- UDP-N-acetyl-alpha-D-glucosamine(2-) + phosphoenolpyruvate <=> UDP-N-acetyl-3-O-(1-carboxylatovinyl)-alpha-D-glucosamine + phosphate in the intracellular. Phosphoenolpyruvate:UDP-N-acetyl-D-glucosamine 1-carboxyvinyl-transferase (EC 2.5.1.7), encoded by DelCs14_1087 or DelCs14_3352 or MetaCyc_GH2F_1104_MONOMER or MetaCyc_GH2F_3404_MONOMER. KEGG R00660.
- H(+) + undecaprenyldiphosphonato-N-acetyl-(N-acetylglucosaminyl)muramoyl-L-alanyl-gamma-D-glutamyl-L-lysyl-D-alanyl-D-alanine + UDP <=> undecaprenyldiphosphonato-N-acetylmuramoyl-L-alanyl-D-gamma-glutamyl-L-lysyl-D-alanyl-D-alanine + UDP-N-acetyl-alpha-D-glucosamine(2-) in the intracellular. UDP-N-acetyl-D-glucosamine:N-acetyl-alpha-D-muramyl(oyl-L-Ala-gamma-D-Glu-L-Lys-D-Ala-D-Ala)-diphosphoundecaprenol 4-beta-N-acetylglucosaminlytransferase (EC 2.4.1.227), encoded by DelCs14_5061 or MetaCyc_GH2F_5142_MONOMER. KEGG R05662, R06173.

Genes: DelCs14_5065, MetaCyc_GH2F_5146_MONOMER, DelCs14_5066, MetaCyc_GH2F_5147_MONOMER, DelCs14_5060, MetaCyc_GH2F_5121_MONOMER, MetaCyc_GH2F_5141_MONOMER, DelCs14_5063, MetaCyc_GH2F_5144_MONOMER, DelCs14_5059, MetaCyc_GH2F_5140_MONOMER, DelCs14_1087, DelCs14_3352, MetaCyc_GH2F_1104_MONOMER, MetaCyc_GH2F_3404_MONOMER, DelCs14_2074, MetaCyc_GH2F_2106_MONOMER, DelCs14_4415, DelCs14_5061, MetaCyc_GH2F_5142_MONOMER, DelCs14_5064, MetaCyc_GH2F_5145_MONOMER